# beta-Lactam resistance - Andreesenella acetica
KEGG pathway cace01501
Organism: Andreesenella acetica (Prokaryotes > Bacteria > Clostridia > Andreesenella)
The steps and any description are KEGG's general ones. This genome's genes are matched to them by orthology.
Class: Human Diseases > Drug resistance: antimicrobial

[Interactions and regulation (reference wiring, genes placed by orthology)]
CACET_c10120 [nagZ] indirectly inhibits CACET_c18050 [blaI].
beta-Lactam antibiotics inhibits pbpA, mrdA/spoVD1 and the complex of nolG group (nolG, CACET_c01650 [acrB], CACET_c05900 [acrB], CACET_c09460 [acrB], CACET_c28380 [acrB], CACET_c34650 [acrB]) + CACET_c01640 [acrA] group (CACET_c01640 [acrA], CACET_c05890 [acrA], CACET_c18910 [acrA], CACET_c28390 [acrA], CACET_c34660 [acrA]).
beta-Lactam antibiotics activates CACET_c18060 [blaR1].
CACET_c18060 [blaR1] inhibits CACET_c18050 [blaI].

[Genes]
CACET_c10120: glycosyl hydrolase family protein [K01207; EC 3.2.1.52]
CACET_c18060: peptidase M56, BlaR1 [K02172]
CACET_c18050: transcriptional repressor, CopY family [K02171]
CACET_c01640: efflux transporter, RND family, MFP subunit [K03585]
CACET_c05890: efflux transporter, RND family, MFP subunit [K03585]
CACET_c18910: efflux transporter, RND family, MFP subunit [K03585]
CACET_c28390: RND family efflux transporter, MFP subunit [K03585]
CACET_c34660: efflux transporter, RND family, MFP subunit [K03585]
CACET_c01650: cation/multidrug efflux pump [K18138]
CACET_c05900: cation/multidrug efflux pump [K18138]
CACET_c09460: cation/multidrug efflux pump [K18138]
nolG (CACET_c18920): nodulation protein NolG [K18138]
CACET_c28380: cation/multidrug efflux pump [K18138]
CACET_c34650: cation/multidrug efflux pump [K18138]
pbpA (CACET_c15190): penicillin-binding protein 1A [K05366; EC 2.4.99.28, 3.4.16.4]
mrdA (CACET_c16450): penicillin-binding protein 2 [K05515; EC 3.4.16.4]
spoVD1 (CACET_c18170): stage V sporulation protein D [K05515; EC 3.4.16.4]
